EMBL GEMs Paenibacillus dendritiformis C454: Pentose phosphate pathway
Organism: Paenibacillus dendritiformis C454
11 reactions and 13 genes.
The model file names no subsystems; reactions are grouped by the subsystem or pathway that their identifiers have in BiGG, VMH, KEGG or MetaCyc, so a group may be only a fragment of its pathway.

1. 2-dehydro-3-deoxy-phosphogluconate aldolase (EDA), EC 4.1.2.55
   2-Dehydro-3-deoxy-D-gluconate 6-phosphate → Glyceraldehyde 3-phosphate + Pyruvate  (cytosol)
   Genes: WP_006676983.1 or WP_006678771.1

2. Transketolase (TKT1), EC 2.2.1.1
   Alpha-D-Ribose 5-phosphate + D-Xylulose 5-phosphate ⇌ Glyceraldehyde 3-phosphate + Sedoheptulose 7-phosphate  (cytosol)
   Genes: WP_040732949.1

3. Transketolase (TKT2), EC 2.2.1.1
   D-Erythrose 4-phosphate + D-Xylulose 5-phosphate ⇌ D-Fructose 6-phosphate + Glyceraldehyde 3-phosphate  (cytosol)
   Genes: WP_040732949.1

4. Phosphofructokinase (s7p) (PFK_3), EC 2.7.1.11
   ATP + Sedoheptulose 7-phosphate → ADP + H+ + Sedoheptulose 1,7-bisphosphate  (cytosol)
   Genes: WP_040732198.1

5. Sedoheptulose 1,7-bisphosphate D-glyceraldehyde-3-phosphate-lyase (FBA3), EC 4.1.2.13
   Sedoheptulose 1,7-bisphosphate ⇌ Dihydroxyacetone phosphate + D-Erythrose 4-phosphate  (cytosol)
   Genes: WP_006678846.1

6. Glucose 6-phosphate dehydrogenase (G6PDH2r), EC 1.1.1.49
   D-Glucose 6-phosphate + NADP+ ⇌ 6-phospho-D-glucono-1,5-lactone + H+ + NADPH  (cytosol)
   Genes: WP_006675747.1

7. 6-phosphogluconolactonase (PGL), EC 3.1.1.31
   6-phospho-D-glucono-1,5-lactone + H2O → 6-Phospho-D-gluconate + H+  (cytosol)
   Genes: WP_006677905.1

8. Phosphogluconate dehydrogenase (GND), EC 1.1.1.44
   6-Phospho-D-gluconate + NADP+ → CO2 + NADPH + D-Ribulose 5-phosphate  (cytosol)
   Genes: WP_006675521.1 or WP_006680042.1

9. Ribulose 5-phosphate 3-epimerase (RPE), EC 5.1.3.1
   D-Ribulose 5-phosphate ⇌ D-Xylulose 5-phosphate  (cytosol)
   Genes: WP_006675259.1

10. Ribose-5-phosphate isomerase (RPI), EC 5.3.1.6
   Alpha-D-Ribose 5-phosphate ⇌ D-Ribulose 5-phosphate  (cytosol)
   Genes: WP_006680161.1 or WP_050979353.1

11. Glucose 6 phosphate isomerase (G6PI), EC 5.3.1.9
   D-Glucose 6-phosphate ⇌ Beta D glucose 6 phosphate  (cytosol)
   Genes: WP_006678492.1

Genes: WP_006676983.1, WP_006678771.1, WP_006678846.1, WP_006675747.1, WP_006678492.1, WP_006675521.1, WP_006680042.1, WP_040732198.1, WP_006677905.1, WP_006675259.1, WP_006680161.1, WP_050979353.1, WP_040732949.1